A KEGG organism pathway
Organism: Varroa jacobsoni (Eukaryotes > Animals > other Arthropods > Chelicerates)
Projected from a reference pathway through KEGG orthologs, so not all of it need apply to this organism.

Reaction sequence 1 (genes listed for only part of it)
(1) D-Ribulose 1,5-bisphosphate => 2-Phosphoglycolate + 3-Phospho-D-glycerate. Reaction R03140. No gene is listed for this step.
(2) 2-Phosphoglycolate => Glycolate. 2-Phosphoglycolate + H2O <=> Glycolate + Orthophosphate (R01334, EC 3.1.3.18). Catalysed by phosphoglycolate phosphatase: 111263744, 111263745.
(3) Glycolate + Oxygen <=> Glyoxylate + Hydrogen peroxide (R00475, EC 1.1.3.15). Catalysed by (S)-2-hydroxy-acid oxidase: Hao (111270671).
(4) Hydrogen peroxide => Oxygen. 2 Hydrogen peroxide <=> Oxygen + 2 H2O (R00009, EC 1.11.1.6). Catalysed by catalase: 111267551.
(5) From the product of step 3: Glyoxylate + L-Glutamate => 2-Oxoglutarate + Glycine. Reaction R00372. No gene is listed for this step.
(6) Glycine => L-Serine. 5,10-Methylenetetrahydrofolate + Glycine + H2O <=> Tetrahydrofolate + L-Serine (R00945, EC 2.1.2.1). Catalysed by glycine hydroxymethyltransferase: Shmt (111266536).
(7) L-Serine + Glyoxylate => Hydroxypyruvate + Glycine. Reaction R00588. No gene is listed for this step.
(8) Hydroxypyruvate => D-Glycerate. D-Glycerate + NAD+ <=> Hydroxypyruvate + NADH + H+ (R01388, EC 1.1.1.81). Catalysed by glyoxylate/hydroxypyruvate reductase: 111260391. Alternatively: D-Glycerate + NADP+ <=> Hydroxypyruvate + NADPH + H+ (R01392, EC 1.1.1.79, 1.1.1.81). Catalysed by glyoxylate/hydroxypyruvate reductase: 111260391.
(9) D-Glycerate => 3-Phospho-D-glycerate. Reaction R01514. No gene is listed for this step.
(10) From the product of step 7: Glycine => Ammonia. Glycine + Tetrahydrofolate + NAD+ <=> 5,10-Methylenetetrahydrofolate + Ammonia + CO2 + NADH + H+ (R01221, EC 1.4.1.27). Catalysed by glycine cleavage system P protein (glycine dehydrogenase): 111264364; dihydrolipoyl dehydrogenase: 111273247, 111273379, 111258600; glycine cleavage system T protein (aminomethyltransferase): 111269757; glycine cleavage system H protein: ppl (111272340).

Reaction sequence 2 (genes listed for only part of it)
(1) Acetyl-CoA + Oxaloacetate <=> Citrate. Citrate + CoA <=> Acetyl-CoA + H2O + Oxaloacetate (R00351, EC 2.3.3.1). Catalysed by citrate synthase: kdn (111263506).
(2) Citrate <=> cis-Aconitate. Citrate <=> cis-Aconitate + H2O (R01325, EC 4.2.1.3). Catalysed by aconitate hydratase: 111273484, 111266139, 111266626.
(3) cis-Aconitate <=> Isocitrate. Isocitrate <=> cis-Aconitate + H2O (R01900, EC 4.2.1.3). Catalysed by aconitate hydratase: 111273484, 111266139, 111266626.
(4) Isocitrate => Glyoxylate. Reaction R00479. No gene is listed for this step.
(5) Acetyl-CoA + Glyoxylate => (S)-Malate. Reaction R00472 or R00473 then R10612. No gene is listed for this step.
(6) (S)-Malate <=> Oxaloacetate. (S)-Malate + NAD+ <=> Oxaloacetate + NADH + H+ (R00342, EC 1.1.1.37). Catalysed by malate dehydrogenase: Mdh1 (111262741); malate dehydrogenase: Mdh2 (111267735).

Further reactions
- Acetyl-CoA => Acetoacetyl-CoA. 2 Acetyl-CoA <=> CoA + Acetoacetyl-CoA (R00238, EC 2.3.1.9). Catalysed by acetyl-CoA C-acetyltransferase: 111273353, Acat1 (111264893).
- Propanoyl-CoA => (S)-Methylmalonyl-CoA. ATP + Propanoyl-CoA + HCO3- <=> ADP + Orthophosphate + (S)-Methylmalonyl-CoA (R01859, EC 6.4.1.3). Catalysed by propionyl-CoA carboxylase alpha subunit: 111261815; propionyl-CoA carboxylase beta subunit: 111269491.
- Glycolate <=> Glyoxylate. Glycolate + NADP+ <=> Glyoxylate + NADPH + H+ (R00465, EC 1.1.1.79). Catalysed by glyoxylate/hydroxypyruvate reductase: 111260391.
- L-Glutamate => L-Glutamine. ATP + L-Glutamate + Ammonia <=> ADP + Orthophosphate + L-Glutamine (R00253, EC 6.3.1.2). Catalysed by glutamine synthetase: 111268612, 111272410, 111267416.
- Hydroxypyruvate <=> 2-Hydroxy-3-oxopropanoate (R01394, EC 5.3.1.22). Catalysed by hydroxypyruvate isomerase: Gip (111261871).
- D-Glycerate => 2-Phospho-D-glycerate. D-Glycerate + ATP <=> 2-Phospho-D-glycerate + ADP (R08572, EC 2.7.1.165). Catalysed by glycerate 2-kinase: 111263009.
- Acetate => Acetyl-CoA. ATP + Acetate + CoA <=> AMP + Diphosphate + Acetyl-CoA (R00235, EC 6.2.1.1). Catalysed by acetyl-CoA synthetase: AcCoAS (111263371).
- N-Formylderivatives => Formate. L-Formylkynurenine + H2O <=> Formate + L-Kynurenine (R01959, EC 3.5.1.9). Catalysed by arylformamidase: 111264785, 111264791.

Compounds on the reference map, across all species
Oxygen; CO2; Ammonia; Pyruvate; Acetyl-CoA; L-Glutamate; 2-Oxoglutarate; Hydrogen peroxide; Acetate; Oxaloacetate; Glycine; Succinate; Glyoxylate; Formate; L-Glutamine; L-Serine; Succinyl-CoA; Propanoyl-CoA; Glycerone phosphate; Butanoyl-CoA; (S)-Malate; Citrate; Glycolate; Hydroxypyruvate; 3-Phospho-D-glycerate; Oxalate; D-Glycerate; Glycolaldehyde; Isocitrate; Oxalyl-CoA; Acetoacetyl-CoA; cis-Aconitate; meso-Tartaric acid; 2-Phospho-D-glycerate; (S)-Methylmalonyl-CoA; Formyl-CoA; Crotonoyl-CoA; Pentanoyl-CoA; (R,R)-Tartaric acid; Dihydroxyfumarate; 2-Phosphoglycolate; 4-Hydroxy-2-oxoglutarate; 2-Hydroxy-3-oxopropanoate; D-Ribulose 1,5-bisphosphate; (R)-Methylmalonyl-CoA; Ethylene glycol; Mesaconate; 3-Ethylmalate; 3-Oxalomalate; 3-Propylmalate; Formyl phosphate; 2-Hydroxy-3-oxoadipate; 2-Hydroxy-3-oxosuccinate; trans-2,3-Epoxysuccinate; (R)-3-Hydroxybutanoyl-CoA; L-threo-3-Methylaspartate; L-Malyl-CoA; L-erythro-3-Methylmalyl-CoA; 2-Methylfumaryl-CoA; N-Formylderivatives; (2S)-Ethylmalonyl-CoA; (2S)-Methylsuccinyl-CoA; (2R)-Ethylmalonyl-CoA; D-Ribulose 1-phosphate

The pathway described above: Glyoxylate and dicarboxylate metabolism - Varroa jacobsoni
KEGG pathway vja00630
Class: Metabolism > Carbohydrate metabolism

Modules complete in this genome
- Glycine cleavage system (M00621)

Related pathways
- Glycolysis / Gluconeogenesis; Citrate cycle (TCA cycle); Pentose phosphate pathway; Ascorbate and aldarate metabolism; Fatty acid degradation; Purine metabolism; Alanine, aspartate and glutamate metabolism; Glycine, serine and threonine metabolism; Pyruvate metabolism; Vitamin B6 metabolism; Nitrogen metabolism
